Organism: Mus musculus (translated from human by orthology)
Evidence: text mining, prediction, high-throughput screens or automatic expansion of pathway diagrams; not curated as such by hand

Text-mined or predicted regulation:
Transcription factors without a cited paper, each regulates transcription of [this gene product]: Cebpa, Ctcf, E2f1, E2f4, Egr1, Esr1, Fos, Foxa1, Gata3, Hnf4a, Prdm14, Runx1, Sox2, Stat1, Tfap2c [PAZAR, DoRothEA confidence D]

Target: Rhou
Identifier: Q9EQT3
Protein name: Rho-related GTP-binding protein RhoU